Isopentenyl diphosphate biosynthesis via mevalonate pathway in Lactococcus lactis subsp. lactis Il1403

Class: Isoprenoid biosynthesis. Proteins placed by automatic annotation (unreviewed entries).

Other members. Genes: yeaG (L7866, Q9CIF8)
